N-acetylneuraminate degradation in Acetoanaerobium sticklandii DSM 519

Class: Amino-sugar metabolism. Proteins placed by automatic annotation (unreviewed entries).

Sub-pathway: D-fructose 6-phosphate from N-acetylneuraminate
Step 5 of 5: glucosamine-6-phosphate deaminase (EC 3.5.99.6). Genes: nagBA (CLOST_0853, E3PX13)
  alpha-D-glucosamine 6-phosphate + H2O = beta-D-fructose 6-phosphate + NH4(+) [RHEA:12172]
